Organism: Blastococcus haudaquaticus. Proteins placed by automatic annotation (unreviewed entries).

Sub-pathway: (S)-malate from fumarate
Step 1 of 1: fumarate hydratase (EC 4.2.1.2). Genes: fumC (SAMN06272739_3034, A0A286H0C9)
  (S)-malate = fumarate + H2O [RHEA:12460]

Sub-pathway: oxaloacetate from (S)-malate (quinone route)
Step 1 of 1: malate dehydrogenase (quinone) (EC 1.1.5.4). Genes: mqo (SAMN06272739_1721, A0A286GSC0)
  (S)-malate + a quinone = a quinol + oxaloacetate [RHEA:46012]

Sub-pathway: isocitrate from oxaloacetate
Step 1 of 2: citrate synthase (unknown stereospecificity) (EC 2.3.3.16); citrate (Si)-synthase (EC 2.3.3.1). Genes: SAMN06272739_3030 (A0A286H091)
  oxaloacetate + acetyl-CoA + H2O = citrate + CoA + H(+) [RHEA:16845]
Step 2 of 2: aconitate hydratase (EC 4.2.1.3). Genes: SAMN06272739_2043 (A0A286GTC2)
  citrate = D-threo-isocitrate [RHEA:10336]

Sub-pathway: succinyl-CoA from 2-oxoglutarate (dehydrogenase route)
Step 1 of 1: dihydrolipoyllysine-residue succinyltransferase (EC 2.3.1.61); oxoglutarate dehydrogenase (succinyl-transferring) (EC 1.2.4.2). Genes: SAMN06272739_0271 (A0A286GCX7)
  N(6)-[(R)-dihydrolipoyl]-L-lysyl-[protein] + succinyl-CoA = N(6)-[(R)-S(8)-succinyldihydrolipoyl]-L-lysyl-[protein] + CoA [RHEA:15213]
  N(6)-[(R)-lipoyl]-L-lysyl-[protein] + 2-oxoglutarate + H(+) = N(6)-[(R)-S(8)-succinyldihydrolipoyl]-L-lysyl-[protein] + CO2 [RHEA:12188]

Sub-pathway: succinate from succinyl-CoA (ligase route)
Step 1 of 1: succinate--CoA ligase (ADP-forming) (EC 6.2.1.5); succinate--CoA ligase (GDP-forming) (EC 6.2.1.4). Genes: sucD (SAMN06272739_0503, A0A286GEJ9), sucC (SAMN06272739_0504, A0A286GG01)
  succinate + ATP + CoA = succinyl-CoA + ADP + phosphate [RHEA:17661]
  GTP + succinate + CoA = succinyl-CoA + GDP + phosphate [RHEA:22120]

Not placed at a step:
Other members. Genes: SAMN06272739_1813 (A0A286GTG6), SAMN06272739_2864 (A0A286GZF6)

Pathway: tricarboxylic acid cycle (carbohydrate metabolism) in Blastococcus haudaquaticus.
